A KEGG organism pathway
Organism: Jeotgalibaca arthritidis (Prokaryotes > Bacteria > Bacilli > Jeotgalibaca)
Projected from a reference pathway through KEGG orthologs, so not all of it need apply to this organism.

## Reactions
L-Methionine => S-Adenosyl-L-methionine. Orthophosphate + Diphosphate + S-Adenosyl-L-methionine <=> ATP + L-Methionine + H2O (R00177, EC 2.5.1.6). Catalysed by S-adenosylmethionine synthetase: G7057_11720.
cis-beta-D-Glucosyl-2-hydroxycinnamate => cis-2-Hydroxycinnamate. cis-beta-D-Glucosyl-2-hydroxycinnamate + H2O <=> cis-2-Hydroxycinnamate + D-Glucose (R04998, EC 3.2.1.21). Catalysed by beta-glucosidase: G7057_08020.

Name of this pathway: Biosynthesis of various plant secondary metabolites - Jeotgalibaca arthritidis
KEGG pathway jar00999
Class: Metabolism > Biosynthesis of other secondary metabolites
